# Cellular respiration > glycolysis > methylglyoxal degradation > D-lactate dehydrogenase

Organism: Glycine max
Source: MapMan bin assignment (PLAZA 5.0)

Genes assigned to this bin (1):
- LOC100803612 (D-lactate dehydrogenase [cytochrome], mitochondrial)

Identifier: 2.1.2.4
Parent bin: Cellular respiration > glycolysis > methylglyoxal degradation
